Organism: Epicoccum nigrum. Proteins placed by automatic annotation (unreviewed entries).

Member: glutamate synthase (NADH) (EC 1.4.1.14). Genes: B5807_06582 (A0A1Y2LXP6)
  2 L-glutamate + NAD(+) = L-glutamine + 2-oxoglutarate + NADH + H(+) [RHEA:13753]

Pathway: nitrogen metabolism (energy metabolism) in Epicoccum nigrum.
